Peptidoglycan recycling in Sphingobacterium wenxiniae

Class: Cell wall biogenesis. Proteins placed by automatic annotation (unreviewed entries).

Member: anhydro-N-acetylmuramic acid kinase (EC 2.7.1.170). Genes: anmK (SAMN05660206_104247, A0A1I6SE62)
  1,6-anhydro-N-acetyl-beta-muramate + ATP + H2O = N-acetyl-D-muramate 6-phosphate + ADP + H(+) [RHEA:24952]
